Clusters of the STRING functional association network
Organism: Dinothrombium tinctorium

Transcription factor, Skn-1-like, DNA-binding domain superfamily, and Eukaryotic translation initiation factor 2alpha kinase activity: B4U79_16507 (Protein kinase domain-containing protein); B4U79_05518 (Eukaryotic translation initiation factor 2-alpha kinase-like protein); B4U79_02202 (Nuclear factor erythroid 2-related factor 1-like protein); B4U79_06546 (Nuclear factor erythroid 2-related factor 1-like protein); B4U79_02891 (Transcription factor MafB-like protein); B4U79_12884 (Transcription factor MafK-like protein); B4U79_13204 (Eukaryotic translation initiation factor 2-alpha kinase 4-like isoform); B4U79_02874 (Eukaryotic translation initiation factor 2-alpha kinase-like protein)
Transmembrane receptor protein serine/threonine kinase signaling pathway, and Negative regulation of transmembrane receptor protein serine/threonine kinase signaling pathway: B4U79_00984 (Inhibin beta chain-like protein); B4U79_07253 (Mothers against decapentaplegic homolog); B4U79_02719 (Protein twisted gastrulation-like protein); B4U79_04119 (Mothers against decapentaplegic homolog); B4U79_05998 (Follistatin-A-like protein); B4U79_13674 (Receptor protein serine/threonine kinase); B4U79_07025 (Bone morphogenetic protein 7-like protein); B4U79_06571 (Gremlin-2-like protein); B4U79_12648 (DAN domain-containing protein); B4U79_11254 (Cs ski like protein-like protein); B4U79_02376 (Chordin-like protein); B4U79_01198 (Growth/differentiation factor 8-like protein); B4U79_04945 (Serine/threonine-protein kinase receptor); B4U79_12003 (Inhibin beta B chain-like protein); B4U79_01439 (Serine/threonine-protein kinase receptor); B4U79_14645 (Bone morphogenetic protein 2/4-like protein); B4U79_02559 (Putative TGF-beta ligand glass bottom boat protein-like protein); B4U79_03042 (Serine/threonine-protein kinase receptor); B4U79_00496 (Myostatin-like protein); B4U79_12482 (Zinc finger FYVE domain-containing protein 16-like protein); B4U79_01619 (Amiloride-sensitive sodium channel alpha subunit-like protein); B4U79_11239 (Mothers against decapentaplegic homolog); B4U79_11196 (E3 ubiquitin-protein ligase); B4U79_11040 (Inner nuclear membrane protein Man1-like protein); B4U79_02381 (Chordin-like protein); B4U79_16047 (Protein numb-like protein); B4U79_15236 (Inhibin beta B chain-like protein); B4U79_18564 (Inhibin beta B chain-like protein); B4U79_06617 (Inhibin beta B chain-like protein); B4U79_16080 (Receptor protein serine/threonine kinase); B4U79_16499 (Metalloendopeptidase); B4U79_15444 (Inhibin beta B chain-like protein); B4U79_14738 (Serine/threonine-protein kinase receptor); B4U79_00628 (Agrin-like protein); B4U79_13819 (Mothers against decapentaplegic homolog); B4U79_08681 (Serine/threonine-protein kinase receptor); B4U79_06599 (Metalloendopeptidase); B4U79_04370 (Integrator complex subunit 8-like protein); B4U79_02558 (Bone morphogenetic protein 7-like isoform X1); B4U79_14902 (E3 ubiquitin-protein ligase); B4U79_17902 (Agrin-like protein 3); B4U79_03598 (E3 ubiquitin-protein ligase HECW2-like protein); B4U79_10849 (Mothers against decapentaplegic homolog); B4U79_10823 (E3 ubiquitin-protein ligase Nedd-4-like isoform X2)
Transmembrane receptor protein serine/threonine kinase signaling pathway, and Negative regulation of sodium ion transmembrane transport: B4U79_00984 (Inhibin beta chain-like protein); B4U79_07253 (Mothers against decapentaplegic homolog); B4U79_04119 (Mothers against decapentaplegic homolog); B4U79_05998 (Follistatin-A-like protein); B4U79_13674 (Receptor protein serine/threonine kinase); B4U79_07025 (Bone morphogenetic protein 7-like protein); B4U79_11254 (Cs ski like protein-like protein); B4U79_01198 (Growth/differentiation factor 8-like protein); B4U79_04945 (Serine/threonine-protein kinase receptor); B4U79_12003 (Inhibin beta B chain-like protein); B4U79_01439 (Serine/threonine-protein kinase receptor); B4U79_14645 (Bone morphogenetic protein 2/4-like protein); B4U79_03042 (Serine/threonine-protein kinase receptor); B4U79_00496 (Myostatin-like protein); B4U79_12482 (Zinc finger FYVE domain-containing protein 16-like protein); B4U79_01619 (Amiloride-sensitive sodium channel alpha subunit-like protein); B4U79_11239 (Mothers against decapentaplegic homolog); B4U79_11196 (E3 ubiquitin-protein ligase); B4U79_11040 (Inner nuclear membrane protein Man1-like protein); B4U79_16047 (Protein numb-like protein); B4U79_15236 (Inhibin beta B chain-like protein); B4U79_18564 (Inhibin beta B chain-like protein); B4U79_06617 (Inhibin beta B chain-like protein); B4U79_16080 (Receptor protein serine/threonine kinase); B4U79_15444 (Inhibin beta B chain-like protein); B4U79_14738 (Serine/threonine-protein kinase receptor); B4U79_00628 (Agrin-like protein); B4U79_13819 (Mothers against decapentaplegic homolog); B4U79_08681 (Serine/threonine-protein kinase receptor); B4U79_04370 (Integrator complex subunit 8-like protein); B4U79_14902 (E3 ubiquitin-protein ligase); B4U79_17902 (Agrin-like protein 3); B4U79_03598 (E3 ubiquitin-protein ligase HECW2-like protein); B4U79_10849 (Mothers against decapentaplegic homolog); B4U79_10823 (E3 ubiquitin-protein ligase Nedd-4-like isoform X2)
Mixed, incl. Palmitate, and TRAMP complex: B4U79_07509 (Phospholipid scramblase); B4U79_15311 (CCHC-type domain-containing protein); B4U79_03113 (DDE Tnp4 domain-containing protein); B4U79_03896 (Phospholipid scramblase); B4U79_11978 (Phospholipid scramblase); B4U79_01924 (FHA domain-containing protein); B4U79_16957 (Putative serine/threonine-protein kinase clkA-like protein); B4U79_05149 (Phospholipid scramblase); B4U79_10679 (Phospholipid scramblase); B4U79_17105 (Putative serine/threonine-protein kinase clkA-like protein); B4U79_16836 (Retrotrans_gag domain-containing protein); B4U79_09746 (Phospholipid scramblase); B4U79_12285 (Phospholipid scramblase); B4U79_17094 (Uncharacterized protein); B4U79_02820 (Uncharacterized protein); B4U79_09747 (Phospholipid scramblase); B4U79_16751 (Retrotrans_gag domain-containing protein); B4U79_16146 (Uncharacterized protein); B4U79_05981 (Phospholipid scramblase); B4U79_02313 (Splicing factor: arginine/serine-rich 15-like isoform X1); B4U79_05916 (Zinc-finger protein-like protein); B4U79_04793 (Non-canonical poly(A) RNA polymerase PAPD5-like protein)
Mixed, incl. TRAMP complex, and Zinc finger CCHC domain-containing protein 9: B4U79_15311 (CCHC-type domain-containing protein); B4U79_03113 (DDE Tnp4 domain-containing protein); B4U79_11978 (Phospholipid scramblase); B4U79_01924 (FHA domain-containing protein); B4U79_16836 (Retrotrans_gag domain-containing protein); B4U79_09746 (Phospholipid scramblase); B4U79_02820 (Uncharacterized protein); B4U79_16146 (Uncharacterized protein); B4U79_02313 (Splicing factor: arginine/serine-rich 15-like isoform X1); B4U79_05916 (Zinc-finger protein-like protein); B4U79_04793 (Non-canonical poly(A) RNA polymerase PAPD5-like protein)
Transmembrane receptor protein serine/threonine kinase signaling pathway, and Negative regulation of sodium ion transmembrane transport: B4U79_00984 (Inhibin beta chain-like protein); B4U79_07253 (Mothers against decapentaplegic homolog); B4U79_04119 (Mothers against decapentaplegic homolog); B4U79_13674 (Receptor protein serine/threonine kinase); B4U79_07025 (Bone morphogenetic protein 7-like protein); B4U79_11254 (Cs ski like protein-like protein); B4U79_04945 (Serine/threonine-protein kinase receptor); B4U79_12003 (Inhibin beta B chain-like protein); B4U79_01439 (Serine/threonine-protein kinase receptor); B4U79_14645 (Bone morphogenetic protein 2/4-like protein); B4U79_03042 (Serine/threonine-protein kinase receptor); B4U79_12482 (Zinc finger FYVE domain-containing protein 16-like protein); B4U79_01619 (Amiloride-sensitive sodium channel alpha subunit-like protein); B4U79_11239 (Mothers against decapentaplegic homolog); B4U79_11196 (E3 ubiquitin-protein ligase); B4U79_11040 (Inner nuclear membrane protein Man1-like protein); B4U79_16047 (Protein numb-like protein); B4U79_16080 (Receptor protein serine/threonine kinase); B4U79_15444 (Inhibin beta B chain-like protein); B4U79_14738 (Serine/threonine-protein kinase receptor); B4U79_13819 (Mothers against decapentaplegic homolog); B4U79_08681 (Serine/threonine-protein kinase receptor); B4U79_04370 (Integrator complex subunit 8-like protein); B4U79_14902 (E3 ubiquitin-protein ligase); B4U79_03598 (E3 ubiquitin-protein ligase HECW2-like protein); B4U79_10849 (Mothers against decapentaplegic homolog); B4U79_10823 (E3 ubiquitin-protein ligase Nedd-4-like isoform X2)
TRAMP complex, and Termination of RNA polymerase II transcription: B4U79_01924 (FHA domain-containing protein); B4U79_16146 (Uncharacterized protein); B4U79_02313 (Splicing factor: arginine/serine-rich 15-like isoform X1); B4U79_05916 (Zinc-finger protein-like protein); B4U79_04793 (Non-canonical poly(A) RNA polymerase PAPD5-like protein)
Palmitate: B4U79_07509 (Phospholipid scramblase); B4U79_17105 (Putative serine/threonine-protein kinase clkA-like protein); B4U79_12285 (Phospholipid scramblase); B4U79_09747 (Phospholipid scramblase); B4U79_05981 (Phospholipid scramblase)
Ser/Thr protein kinase, TGFB receptor, and Dwarfin: B4U79_07253 (Mothers against decapentaplegic homolog); B4U79_04119 (Mothers against decapentaplegic homolog); B4U79_13674 (Receptor protein serine/threonine kinase); B4U79_07025 (Bone morphogenetic protein 7-like protein); B4U79_11254 (Cs ski like protein-like protein); B4U79_04945 (Serine/threonine-protein kinase receptor); B4U79_12003 (Inhibin beta B chain-like protein); B4U79_01439 (Serine/threonine-protein kinase receptor); B4U79_14645 (Bone morphogenetic protein 2/4-like protein); B4U79_03042 (Serine/threonine-protein kinase receptor); B4U79_12482 (Zinc finger FYVE domain-containing protein 16-like protein); B4U79_11239 (Mothers against decapentaplegic homolog); B4U79_16080 (Receptor protein serine/threonine kinase); B4U79_14738 (Serine/threonine-protein kinase receptor); B4U79_13819 (Mothers against decapentaplegic homolog); B4U79_08681 (Serine/threonine-protein kinase receptor)
Gene Silencing by RNA, and Tudor domain: B4U79_03541 (Endoribonuclease Dicer-like protein); B4U79_17092 (Protein argonaute 5-like protein); B4U79_18653 (RING finger protein 17-like protein); B4U79_19198 (Translation initiation factor 2C-like protein); B4U79_00094 (Endoribonuclease Dicer-like protein 1); B4U79_14175 (Putative ATP-dependent RNA helicase TDRD9-like protein); B4U79_01129 (Transcriptional activator protein Pur-alpha-like protein); B4U79_17783 (Tudor domain-containing protein 1-like protein); B4U79_12914 (Piwi-like protein 1); B4U79_06693 (Protein argonaute-2-like protein); B4U79_02008 (Endoribonuclease Dicer-like protein); B4U79_16112 (Tudor domain-containing protein); B4U79_16352 (RING finger protein 17-like protein); B4U79_19037 (Tudor domain-containing protein 7-like protein); B4U79_13130 (Piwi-like protein 1); B4U79_17733 (Tudor domain-containing protein 1-like protein); B4U79_08262 (Microtubule-associated protein futsch-like protein); B4U79_08343 (Protein argonaute-4-like protein); B4U79_12496 (Tudor domain-containing protein 1-like protein); B4U79_10461 (Ribonuclease 3-like protein); B4U79_01287 (Endoribonuclease Dcr-1-like protein); B4U79_02330 (Piwi-like protein 1); B4U79_10186 (Translation initiation factor 2C-like protein); B4U79_17484 (Tudor domain-containing protein); B4U79_07612 (Endoribonuclease Dicer-like protein); B4U79_10530 (Interferon-inducible double stranded RNA-dependent protein kinase acti); B4U79_16354 (Interferon-inducible double-stranded RNA-dependent protein kinase acti); B4U79_05766 (DRBM domain-containing protein); B4U79_17526 (Uncharacterized protein); B4U79_16351 (RING finger protein 17-like isoform X1); B4U79_08732 (Double-stranded RNA-binding protein Staufen 2-like protein); B4U79_13880 (Endoribonuclease Dicer-like protein 1); B4U79_02457 (Piwi-like protein 1); B4U79_06438 (Tudor domain-containing protein 1-like protein); B4U79_12536 (Putative helicase Mov10l1-like isoform X2); B4U79_17788 (Tudor domain-containing protein 1-like protein); B4U79_18901 (DRBM domain-containing protein); B4U79_19251 (Staufen-like protein); B4U79_16973 (DRBM domain-containing protein); B4U79_03367 (Tudor domain-containing protein 1-like protein); B4U79_05242 (Piwi-like protein 1 isoform X1); B4U79_07950 (Protein argonaute-2-like protein); B4U79_13214 (Endoribonuclease Dicer-like protein); B4U79_01445 (DNA_pol_B_2 domain-containing protein); B4U79_04500 (Protein argonaute-2-like protein); B4U79_08153 (Staphylococcal nuclease domain-containing protein 1-like protein); B4U79_11156 (Staphylococcal nuclease domain-containing protein); B4U79_02520 (Piwi-like protein 1); B4U79_16183 (Protein argonaute-2-like isoform X1); B4U79_00766 (Fragile X mental retardation syndrome-related protein 1-like isoform X); B4U79_17270 (DEAD domain-containing protein); B4U79_09544 (Protein argonaute-3-like protein); B4U79_17626 (Uncharacterized protein); B4U79_17624 (Tudor domain-containing protein 1-like protein); B4U79_12730 (Trinucleotide repeat-containing gene 6A protein-like isoform X1); B4U79_02530 (Putative ATP-dependent RNA helicase TDRD9-like protein); B4U79_17340 (Uncharacterized protein); B4U79_13380 (Protein argonaute-4-like protein); B4U79_12467 (Protein argonaute-4-like protein)
RISC complex, and Double-stranded RNA-binding domain: B4U79_03541 (Endoribonuclease Dicer-like protein); B4U79_17092 (Protein argonaute 5-like protein); B4U79_19198 (Translation initiation factor 2C-like protein); B4U79_00094 (Endoribonuclease Dicer-like protein 1); B4U79_01129 (Transcriptional activator protein Pur-alpha-like protein); B4U79_06693 (Protein argonaute-2-like protein); B4U79_02008 (Endoribonuclease Dicer-like protein); B4U79_08262 (Microtubule-associated protein futsch-like protein); B4U79_08343 (Protein argonaute-4-like protein); B4U79_10461 (Ribonuclease 3-like protein); B4U79_01287 (Endoribonuclease Dcr-1-like protein); B4U79_10186 (Translation initiation factor 2C-like protein); B4U79_07612 (Endoribonuclease Dicer-like protein); B4U79_10530 (Interferon-inducible double stranded RNA-dependent protein kinase acti); B4U79_16354 (Interferon-inducible double-stranded RNA-dependent protein kinase acti); B4U79_05766 (DRBM domain-containing protein); B4U79_08732 (Double-stranded RNA-binding protein Staufen 2-like protein); B4U79_13880 (Endoribonuclease Dicer-like protein 1); B4U79_18901 (DRBM domain-containing protein); B4U79_19251 (Staufen-like protein); B4U79_16973 (DRBM domain-containing protein); B4U79_07950 (Protein argonaute-2-like protein); B4U79_13214 (Endoribonuclease Dicer-like protein); B4U79_01445 (DNA_pol_B_2 domain-containing protein); B4U79_04500 (Protein argonaute-2-like protein); B4U79_08153 (Staphylococcal nuclease domain-containing protein 1-like protein); B4U79_11156 (Staphylococcal nuclease domain-containing protein); B4U79_16183 (Protein argonaute-2-like isoform X1); B4U79_00766 (Fragile X mental retardation syndrome-related protein 1-like isoform X); B4U79_09544 (Protein argonaute-3-like protein); B4U79_12730 (Trinucleotide repeat-containing gene 6A protein-like isoform X1); B4U79_17340 (Uncharacterized protein); B4U79_13380 (Protein argonaute-4-like protein); B4U79_12467 (Protein argonaute-4-like protein)
Ser/Thr protein kinase, TGFB receptor, and TGF-beta propeptide: B4U79_13674 (Receptor protein serine/threonine kinase); B4U79_07025 (Bone morphogenetic protein 7-like protein); B4U79_04945 (Serine/threonine-protein kinase receptor); B4U79_12003 (Inhibin beta B chain-like protein); B4U79_01439 (Serine/threonine-protein kinase receptor); B4U79_14645 (Bone morphogenetic protein 2/4-like protein); B4U79_03042 (Serine/threonine-protein kinase receptor); B4U79_16080 (Receptor protein serine/threonine kinase); B4U79_14738 (Serine/threonine-protein kinase receptor); B4U79_08681 (Serine/threonine-protein kinase receptor)
MicroRNA (miRNA) biogenesis, and Dendritic transport: B4U79_03541 (Endoribonuclease Dicer-like protein); B4U79_17092 (Protein argonaute 5-like protein); B4U79_19198 (Translation initiation factor 2C-like protein); B4U79_00094 (Endoribonuclease Dicer-like protein 1); B4U79_06693 (Protein argonaute-2-like protein); B4U79_02008 (Endoribonuclease Dicer-like protein); B4U79_08343 (Protein argonaute-4-like protein); B4U79_10461 (Ribonuclease 3-like protein); B4U79_01287 (Endoribonuclease Dcr-1-like protein); B4U79_10186 (Translation initiation factor 2C-like protein); B4U79_07612 (Endoribonuclease Dicer-like protein); B4U79_10530 (Interferon-inducible double stranded RNA-dependent protein kinase acti); B4U79_16354 (Interferon-inducible double-stranded RNA-dependent protein kinase acti); B4U79_05766 (DRBM domain-containing protein); B4U79_08732 (Double-stranded RNA-binding protein Staufen 2-like protein); B4U79_13880 (Endoribonuclease Dicer-like protein 1); B4U79_18901 (DRBM domain-containing protein); B4U79_19251 (Staufen-like protein); B4U79_16973 (DRBM domain-containing protein); B4U79_07950 (Protein argonaute-2-like protein); B4U79_13214 (Endoribonuclease Dicer-like protein); B4U79_01445 (DNA_pol_B_2 domain-containing protein); B4U79_04500 (Protein argonaute-2-like protein); B4U79_16183 (Protein argonaute-2-like isoform X1); B4U79_09544 (Protein argonaute-3-like protein); B4U79_12730 (Trinucleotide repeat-containing gene 6A protein-like isoform X1); B4U79_13380 (Protein argonaute-4-like protein); B4U79_12467 (Protein argonaute-4-like protein)
MicroRNA (miRNA) biogenesis: B4U79_03541 (Endoribonuclease Dicer-like protein); B4U79_17092 (Protein argonaute 5-like protein); B4U79_00094 (Endoribonuclease Dicer-like protein 1); B4U79_06693 (Protein argonaute-2-like protein); B4U79_02008 (Endoribonuclease Dicer-like protein); B4U79_08343 (Protein argonaute-4-like protein); B4U79_10461 (Ribonuclease 3-like protein); B4U79_01287 (Endoribonuclease Dcr-1-like protein); B4U79_10186 (Translation initiation factor 2C-like protein); B4U79_07612 (Endoribonuclease Dicer-like protein); B4U79_10530 (Interferon-inducible double stranded RNA-dependent protein kinase acti); B4U79_16354 (Interferon-inducible double-stranded RNA-dependent protein kinase acti); B4U79_05766 (DRBM domain-containing protein); B4U79_08732 (Double-stranded RNA-binding protein Staufen 2-like protein); B4U79_13880 (Endoribonuclease Dicer-like protein 1); B4U79_19251 (Staufen-like protein); B4U79_16973 (DRBM domain-containing protein); B4U79_01445 (DNA_pol_B_2 domain-containing protein); B4U79_04500 (Protein argonaute-2-like protein); B4U79_16183 (Protein argonaute-2-like isoform X1); B4U79_09544 (Protein argonaute-3-like protein); B4U79_13380 (Protein argonaute-4-like protein)
Small interfering RNA (siRNA) biogenesis: B4U79_03541 (Endoribonuclease Dicer-like protein); B4U79_17092 (Protein argonaute 5-like protein); B4U79_00094 (Endoribonuclease Dicer-like protein 1); B4U79_06693 (Protein argonaute-2-like protein); B4U79_02008 (Endoribonuclease Dicer-like protein); B4U79_01287 (Endoribonuclease Dcr-1-like protein); B4U79_10186 (Translation initiation factor 2C-like protein); B4U79_10530 (Interferon-inducible double stranded RNA-dependent protein kinase acti); B4U79_16354 (Interferon-inducible double-stranded RNA-dependent protein kinase acti); B4U79_13880 (Endoribonuclease Dicer-like protein 1); B4U79_16973 (DRBM domain-containing protein); B4U79_04500 (Protein argonaute-2-like protein); B4U79_16183 (Protein argonaute-2-like isoform X1)
Argonaute, linker 1 domain, and RISC-loading complex: B4U79_00094 (Endoribonuclease Dicer-like protein 1); B4U79_06693 (Protein argonaute-2-like protein); B4U79_02008 (Endoribonuclease Dicer-like protein); B4U79_10186 (Translation initiation factor 2C-like protein); B4U79_16354 (Interferon-inducible double-stranded RNA-dependent protein kinase acti)
Snake toxin-like superfamily: B4U79_13674 (Receptor protein serine/threonine kinase); B4U79_04945 (Serine/threonine-protein kinase receptor); B4U79_14645 (Bone morphogenetic protein 2/4-like protein); B4U79_03042 (Serine/threonine-protein kinase receptor); B4U79_08681 (Serine/threonine-protein kinase receptor)
PAZ domain, and pre-miRNA binding: B4U79_03541 (Endoribonuclease Dicer-like protein); B4U79_13880 (Endoribonuclease Dicer-like protein 1); B4U79_16973 (DRBM domain-containing protein); B4U79_04500 (Protein argonaute-2-like protein); B4U79_16183 (Protein argonaute-2-like isoform X1)
Ribonuclease III, and RNase P subunit Pop5/Rpp14/Rnp2-like: B4U79_08343 (Protein argonaute-4-like protein); B4U79_10461 (Ribonuclease 3-like protein); B4U79_07612 (Endoribonuclease Dicer-like protein); B4U79_05766 (DRBM domain-containing protein); B4U79_19251 (Staufen-like protein); B4U79_13380 (Protein argonaute-4-like protein)
P granule organization, and piRNA binding: B4U79_18653 (RING finger protein 17-like protein); B4U79_14175 (Putative ATP-dependent RNA helicase TDRD9-like protein); B4U79_17783 (Tudor domain-containing protein 1-like protein); B4U79_12914 (Piwi-like protein 1); B4U79_16112 (Tudor domain-containing protein); B4U79_19037 (Tudor domain-containing protein 7-like protein); B4U79_13130 (Piwi-like protein 1); B4U79_17733 (Tudor domain-containing protein 1-like protein); B4U79_02330 (Piwi-like protein 1); B4U79_17484 (Tudor domain-containing protein); B4U79_17526 (Uncharacterized protein); B4U79_16351 (RING finger protein 17-like isoform X1); B4U79_02457 (Piwi-like protein 1); B4U79_06438 (Tudor domain-containing protein 1-like protein); B4U79_12536 (Putative helicase Mov10l1-like isoform X2); B4U79_03367 (Tudor domain-containing protein 1-like protein); B4U79_05242 (Piwi-like protein 1 isoform X1); B4U79_02520 (Piwi-like protein 1); B4U79_17270 (DEAD domain-containing protein); B4U79_17626 (Uncharacterized protein); B4U79_02530 (Putative ATP-dependent RNA helicase TDRD9-like protein)
piRNA binding, and P granule organization: B4U79_18653 (RING finger protein 17-like protein); B4U79_14175 (Putative ATP-dependent RNA helicase TDRD9-like protein); B4U79_17783 (Tudor domain-containing protein 1-like protein); B4U79_12914 (Piwi-like protein 1); B4U79_13130 (Piwi-like protein 1); B4U79_17733 (Tudor domain-containing protein 1-like protein); B4U79_02330 (Piwi-like protein 1); B4U79_17484 (Tudor domain-containing protein); B4U79_02457 (Piwi-like protein 1); B4U79_12536 (Putative helicase Mov10l1-like isoform X2); B4U79_03367 (Tudor domain-containing protein 1-like protein); B4U79_05242 (Piwi-like protein 1 isoform X1); B4U79_02520 (Piwi-like protein 1); B4U79_17270 (DEAD domain-containing protein); B4U79_17626 (Uncharacterized protein); B4U79_02530 (Putative ATP-dependent RNA helicase TDRD9-like protein)
piRNA binding, and Tudor domain: B4U79_18653 (RING finger protein 17-like protein); B4U79_14175 (Putative ATP-dependent RNA helicase TDRD9-like protein); B4U79_17783 (Tudor domain-containing protein 1-like protein); B4U79_12914 (Piwi-like protein 1); B4U79_17484 (Tudor domain-containing protein); B4U79_12536 (Putative helicase Mov10l1-like isoform X2); B4U79_05242 (Piwi-like protein 1 isoform X1); B4U79_02520 (Piwi-like protein 1); B4U79_17270 (DEAD domain-containing protein); B4U79_02530 (Putative ATP-dependent RNA helicase TDRD9-like protein)
Mixed, incl. 5-3 RNA helicase activity, and PET complex: B4U79_17484 (Tudor domain-containing protein); B4U79_12536 (Putative helicase Mov10l1-like isoform X2); B4U79_05242 (Piwi-like protein 1 isoform X1); B4U79_17270 (DEAD domain-containing protein); B4U79_02530 (Putative ATP-dependent RNA helicase TDRD9-like protein)
Ribonuclease CAF1, and Methyltransferase domain: B4U79_03913 (Target of EGR1 protein 1-like protein); B4U79_04418 (Protein D7-like protein); B4U79_01803 (Poly(A)-specific ribonuclease PARN-like isoform X1); B4U79_02613 (Poly(A)-specific ribonuclease PARN-like domain-containing protein 1); B4U79_02974 (Small RNA 2)
RNA-directed RNA polymerase complex, and Adenosine deaminase/editase: B4U79_06463 (RNA-dependent RNA polymerase); B4U79_00134 (NFX1-type zinc finger-containing protein 1-like protein); B4U79_04336 (Double-stranded RNA-specific editase Adar-like isoform X3); B4U79_02205 (NFX1-type zinc finger-containing protein 1-like protein); B4U79_15196 (NFX1-type zinc finger-containing protein 1-like protein); B4U79_05781 (Exoribonuclease 1-like protein); B4U79_10174 (RNA-dependent RNA polymerase); B4U79_03673 (NFX1-type zinc finger-containing protein 1-like protein); B4U79_06896 (NFX1-type zinc finger-containing protein 1-like protein); B4U79_12286 (RNA-dependent RNA polymerase); B4U79_13141 (RNA-dependent RNA polymerase); B4U79_11308 (MIF4G domain-containing protein-like protein); B4U79_11103 (RNA-dependent RNA polymerase); B4U79_02746 (NFX1-type zinc finger-containing protein 1-like protein); B4U79_04465 (NFX1-type zinc finger-containing protein 1-like protein); B4U79_04047 (Double-stranded RNA-specific editase 1-like protein); B4U79_09520 (NFX1-type zinc finger-containing protein 1-like protein); B4U79_01926 (RNA-dependent RNA polymerase); B4U79_00219 (RNA-dependent RNA polymerase); B4U79_13624 (NFX1-type zinc finger-containing protein 1-like protein); B4U79_08820 (RNA-dependent RNA polymerase); B4U79_15573 (RNA-dependent RNA polymerase); B4U79_02836 (Histone RNA hairpin-binding protein-like protein)
